Predicted complex C5orf22-FOXE3-IL6ST-OSM and others
Organism: Homo sapiens
Complex Portal accession: CPX-13761

Components:
- OSM (Oncostatin-M, UniProt P13725)
- IL6ST (Interleukin-6 receptor subunit beta, UniProt P40189)
- FOXE3 (Forkhead box protein E3, UniProt Q13461)
- C5orf22 (UPF0489 protein C5orf22, UniProt Q49AR2)
- PARM1 (Prostate androgen-regulated mucin-like protein 1, UniProt Q6UWI2)

hu.MAP: huMAP3_14181.1
Evidence: machine learning method evidence used in automatic assertion (ECO:0008004)